DLGAP4: predicted functional interactions
Reactome functional interaction network. Organism: Homo sapiens.

- DLGAP4 has a predicted functional interaction (classifier score) with DLGAP1 (0.95), DLGAP2 (0.95).